Pathway: Fructose and mannose metabolism - Neisseria musculi
KEGG pathway nmus00051
Organism: Neisseria musculi (Prokaryotes > Bacteria > Betaproteobacteria > Neisseria)
Derived from the reference map by orthology, which does not show that the pathway is active here.
Class: Metabolism > Carbohydrate metabolism

## Reactions
  D-Mannose 6-phosphate <=> D-Mannose 1-phosphate (R01818, EC 5.4.2.8). Catalysed by phosphomannomutase / phosphoglucomutase: H7A79_0309.
  D-Fructose => D-Fructose 6-phosphate. ATP + D-Fructose <=> ADP + D-Fructose 6-phosphate (R00760, EC 2.7.1.4). Catalysed by fructokinase: H7A79_1426.
  D-Fructose 1,6-bisphosphate => D-Fructose 6-phosphate. D-Fructose 1,6-bisphosphate + H2O <=> D-Fructose 6-phosphate + Orthophosphate (R00762, EC 3.1.3.11). Catalysed by fructose-1,6-bisphosphatase I: H7A79_0299.
  D-Fructose 1,6-bisphosphate <=> D-Glyceraldehyde 3-phosphate. D-Fructose 1,6-bisphosphate <=> Glycerone phosphate + D-Glyceraldehyde 3-phosphate (R01068, EC 4.1.2.13). Catalysed by fructose-bisphosphate aldolase, class II: fba (H7A79_1851).
  D-Glyceraldehyde 3-phosphate <=> Glycerone phosphate (R01015, EC 5.3.1.1). Catalysed by triosephosphate isomerase (TIM): tpiA (H7A79_1760).
  D-Fructose 1-phosphate <=> Glycerone phosphate + D-Glyceraldehyde (R02568, EC 4.1.2.13). Catalysed by fructose-bisphosphate aldolase, class II: fba.
  D-Mannose => D-Mannose 6-phosphate. Protein N(pi)-phospho-L-histidine + D-Mannose <=> Protein histidine + D-Mannose 6-phosphate (R02630, EC 2.7.1.191). Catalysed by mannose PTS system EIIA component: H7A79_0044.
  Mannitol <=> D-Fructose. Mannitol + NAD+ <=> D-Fructose + NADH + H+ (R00868, EC 1.1.1.11). Catalysed by D-arabinitol 4-dehydrogenase: H7A79_0956.
